D-Glutamine and D-glutamate metabolism in Virgibacillus doumboii
Subsystem of 2697503.3 (emmamglass/ProbioticsAndWomensHealth), a genome-scale metabolic model of Virgibacillus doumboii. It holds 4 reactions and 4 genes.
The model file names no subsystems; reactions are grouped by the subsystem or pathway that their identifiers have in BiGG, VMH, KEGG or MetaCyc, so a group may be only a fragment of its pathway.
Identifiers like vir:X953_03865 are KEGG genes, often of other species, which seem to stand in for this genome's matching genes.

1. D-Glutamine amidohydrolase, EC 3.5.1.2, 3.5.1.35, 3.5.1.38
   D-Glutamine + H2O -> D-Glutamate + NH3  (cytosol)
   Genes: vir:X953_03865

2. Glutamate Racemase, EC 5.1.1.3
   L-Glutamate <-> D-Glutamate  (cytosol)
   Genes: lao:AOX59_06200

3. UDP-N-acetylmuramoyl-L-alanine:D-glutamate ligase(ADP-forming), EC 6.3.2.9
   UDP-N-acetylmuramoyl-L-alanine + ATP + D-Glutamate -> UDP-N-acetylmuramoyl-L-alanyl-D-glutamate + ADP + Phosphate + H+  (cytosol)
   Genes: lao:AOX59_01485

4. UDP-N-acetylmuramate:L-alanine ligase (ADP-forming), EC 6.3.2.8
   UDP-MurNAc + ATP + L-Alanine -> UDP-N-acetylmuramoyl-L-alanine + ADP + Phosphate + H+  (cytosol)
   Genes: vpn:A21D_02918

Genes: vir:X953_03865, lao:AOX59_06200, vpn:A21D_02918, lao:AOX59_01485